Lipoprotein biosynthesis (signal peptide cleavage) in Sphingopyxis italica

Class: Protein modification. Proteins placed by automatic annotation (unreviewed entries).

Other members. Genes: lspA (GGR90_001093, A0A7X5XRK5)
